# beta-Alanine metabolism - Mesobacillus jeotgali
KEGG pathway mjo00410
Organism: Mesobacillus jeotgali (Prokaryotes > Bacteria > Bacilli > Mesobacillus)
Genes are placed on KEGG's reference pathway by orthology. The organism may not use every step.
Class: Metabolism > Metabolism of other amino acids

[Reactions]
- Propanoyl-CoA <=> Propenoyl-CoA. Electron-transferring flavoprotein + Propanoyl-CoA <=> Reduced electron-transferring flavoprotein + Propenoyl-CoA (R04432, EC 1.3.8.1). Catalysed by butyryl-CoA dehydrogenase: FOF60_23470.
- Propenoyl-CoA <=> 3-Hydroxypropionyl-CoA. 3-Hydroxypropionyl-CoA <=> Propenoyl-CoA + H2O (R03045, EC 4.2.1.17). Catalysed by enoyl-CoA hydratase: FOF60_09360.
- beta-Alanine <=> 3-Oxopropanoate. beta-Alanine + 2-Oxoglutarate <=> 3-Oxopropanoate + L-Glutamate (R00908, EC 2.6.1.19). Catalysed by 4-aminobutyrate aminotransferase / (S)-3-amino-2-methylpropionate transaminase / 5-aminovalerate transaminase: gabT (FOF60_15360).
- beta-Alanine => Pantothenate. ATP + (R)-Pantoate + beta-Alanine <=> AMP + Diphosphate + Pantothenate (R02473, EC 6.3.2.1). Catalysed by pantoate--beta-alanine ligase: panC (FOF60_15920).
- L-Aspartate => beta-Alanine. L-Aspartate <=> beta-Alanine + CO2 (R00489, EC 4.1.1.11). Catalysed by aspartate 1-decarboxylase: panD (FOF60_15915).
- 3-Aminopropanal => beta-Alanine. 3-Aminopropanal + NAD+ + H2O <=> beta-Alanine + NADH + H+ (R00904, EC 1.2.1.3). Catalysed by aldehyde dehydrogenase (NAD+): FOF60_09370, FOF60_12590.
- 4-Aminobutyraldehyde => 4-Aminobutanoate. 4-Aminobutyraldehyde + NAD+ + H2O <=> 4-Aminobutanoate + NADH + H+ (R02549, EC 1.2.1.3). Catalysed by aldehyde dehydrogenase (NAD+): FOF60_09370, FOF60_12590.
